# Folate biosynthesis - Pigmentiphaga sp. H8
KEGG pathway pig00790
Organism: Pigmentiphaga sp. H8 (Prokaryotes > Bacteria > Betaproteobacteria > Pigmentiphaga)
Derived from the reference map by orthology, which does not show that the pathway is active here.
Class: Metabolism > Metabolism of cofactors and vitamins

## Tetrahydrofolate biosynthesis, GTP => THF (module M00126, complete in this genome)
Step 1: GTP => Formamidopyrimidine nucleoside triphosphate. GTP + H2O <=> Formamidopyrimidine nucleoside triphosphate (R00428, EC 3.5.4.16). Catalysed by GTP cyclohydrolase IA: EGT29_10350, folE (EGT29_19515).
Step 2: Formamidopyrimidine nucleoside triphosphate => 2,5-Diaminopyrimidine nucleoside triphosphate. Formamidopyrimidine nucleoside triphosphate + H2O <=> 2,5-Diaminopyrimidine nucleoside triphosphate + Formate (R05046, EC 3.5.4.16). Catalysed by GTP cyclohydrolase IA: EGT29_10350, folE.
Step 3: 2,5-Diaminopyrimidine nucleoside triphosphate <=> 2,5-Diamino-6-(5'-triphosphoryl-3',4'-trihydroxy-2'-oxopentyl)-amino-4-oxopyrimidine (R05048, EC 3.5.4.16). Catalysed by GTP cyclohydrolase IA: EGT29_10350, folE.
Step 4: 2,5-Diamino-6-(5'-triphosphoryl-3',4'-trihydroxy-2'-oxopentyl)-amino-4-oxopyrimidine => 7,8-Dihydroneopterin 3'-triphosphate. 7,8-Dihydroneopterin 3'-triphosphate + H2O <=> 2,5-Diamino-6-(5'-triphosphoryl-3',4'-trihydroxy-2'-oxopentyl)-amino-4-oxopyrimidine (R04639, EC 3.5.4.16). Catalysed by GTP cyclohydrolase IA: EGT29_10350, folE.
Step 5: 7,8-Dihydroneopterin 3'-triphosphate => Dihydroneopterin phosphate. Reaction R04638. No gene is listed for this step.
Step 6: Dihydroneopterin phosphate => 7,8-Dihydroneopterin. Reaction R04621. No gene is listed for this step.
* Alternative to steps 5-6: 7,8-Dihydroneopterin 3'-triphosphate => 7,8-Dihydroneopterin. 7,8-Dihydroneopterin 3'-triphosphate + 3 H2O <=> 7,8-Dihydroneopterin + 3 Orthophosphate (R04620, EC 3.1.3.1). Catalysed by alkaline phosphatase D: EGT29_20410.
Step 7: 7,8-Dihydroneopterin => 6-(Hydroxymethyl)-7,8-dihydropterin. 7,8-Dihydroneopterin <=> Glycolaldehyde + 6-(Hydroxymethyl)-7,8-dihydropterin (R03504, EC 4.1.2.25). Catalysed by 7,8-dihydroneopterin aldolase/epimerase/oxygenase: folB (EGT29_25515).
Step 8: 6-(Hydroxymethyl)-7,8-dihydropterin => 6-Hydroxymethyl-7,8-dihydropterin diphosphate. ATP + 6-(Hydroxymethyl)-7,8-dihydropterin <=> AMP + 6-Hydroxymethyl-7,8-dihydropterin diphosphate (R03503, EC 2.7.6.3). Catalysed by 2-amino-4-hydroxy-6-hydroxymethyldihydropteridine diphosphokinase: folK (EGT29_19835).
Step 9: From the product of step 7: 6-(Hydroxymethyl)-7,8-dihydropterin => Dihydropteroate. 6-(Hydroxymethyl)-7,8-dihydropterin + 4-Aminobenzoate <=> Dihydropteroate + H2O (R03066, EC 2.5.1.15). Catalysed by dihydropteroate synthase: folP (EGT29_18970).
Step 10: From the product of step 8: 6-Hydroxymethyl-7,8-dihydropterin diphosphate => Dihydropteroate. 6-Hydroxymethyl-7,8-dihydropterin diphosphate + 4-Aminobenzoate <=> Diphosphate + Dihydropteroate (R03067, EC 2.5.1.15). Catalysed by dihydropteroate synthase: folP.
Step 11: Dihydropteroate => Dihydrofolate. ATP + Dihydropteroate + L-Glutamate <=> ADP + Orthophosphate + Dihydrofolate (R02237, EC 6.3.2.12, 6.3.2.17). Catalysed by dihydrofolate synthase / folylpolyglutamate synthase: EGT29_12240.
Step 12: Dihydrofolate <=> Tetrahydrofolate. Tetrahydrofolate + NAD+ <=> Dihydrofolate + NADH + H+ (R00936, EC 1.5.1.3). Catalysed by dihydrofolate reductase: EGT29_05635. Alternatively: Tetrahydrofolate + NADP+ <=> Dihydrofolate + NADPH + H+ (R00939, EC 1.5.1.3). Catalysed by dihydrofolate reductase: EGT29_05635.

## Molybdenum cofactor biosynthesis, GTP => molybdenum cofactor (module M00880, complete in this genome)
Step 1: GTP => (8S)-3',8-Cyclo-7,8-dihydroguanosine 5'-triphosphate. GTP + S-Adenosyl-L-methionine + Reduced acceptor <=> (8S)-3',8-Cyclo-7,8-dihydroguanosine 5'-triphosphate + 5'-Deoxyadenosine + L-Methionine + Acceptor (R09394, EC 4.1.99.22). Catalysed by GTP 3',8-cyclase: moaA (EGT29_15985).
Step 2: (8S)-3',8-Cyclo-7,8-dihydroguanosine 5'-triphosphate => Precursor Z. (8S)-3',8-Cyclo-7,8-dihydroguanosine 5'-triphosphate + H2O <=> Precursor Z + Diphosphate (R11372, EC 4.6.1.17). Catalysed by cyclic pyranopterin monophosphate synthase: moaC (EGT29_06175).
Step 3: Precursor Z => Molybdopterin. Precursor Z + 2 Thiocarboxy-[sulfur-carrier protein] <=> Molybdopterin + 2 Sulfur-carrier protein (R09395, EC 2.8.1.12). Catalysed by molybdopterin synthase catalytic subunit: moaE (EGT29_15375).
Step 4: Molybdopterin => Adenylated molybdopterin. ATP + Molybdopterin <=> Diphosphate + Adenylated molybdopterin (R09726, EC 2.7.7.75). Catalysed by molybdopterin adenylyltransferase: EGT29_06120.
Step 5: Adenylated molybdopterin => Molybdoenzyme molybdenum cofactor. Adenylated molybdopterin + Molybdate <=> Molybdoenzyme molybdenum cofactor + AMP + H2O (R09735, EC 2.10.1.1). Catalysed by molybdopterin molybdotransferase: EGT29_05325, EGT29_15385.

## PreQ1 biosynthesis, GTP => 7-Aminomethyl-7-deazaguanine (module M00988, partly present)
Step 1: GTP => Formamidopyrimidine nucleoside triphosphate. Reaction R00428 (EGT29_10350, folE), as in step 1 of module M00126.
Step 2: Formamidopyrimidine nucleoside triphosphate => 2,5-Diaminopyrimidine nucleoside triphosphate. Reaction R05046 (EGT29_10350, folE), as in step 2 of module M00126.
Step 3: 2,5-Diaminopyrimidine nucleoside triphosphate => 2,5-Diamino-6-(5'-triphosphoryl-3',4'-trihydroxy-2'-oxopentyl)-amino-4-oxopyrimidine. Reaction R05048 (EGT29_10350, folE), as in step 3 of module M00126.
Step 4: 2,5-Diamino-6-(5'-triphosphoryl-3',4'-trihydroxy-2'-oxopentyl)-amino-4-oxopyrimidine => 7,8-Dihydroneopterin 3'-triphosphate. Reaction R04639 (EGT29_10350, folE), as in step 4 of module M00126.
Step 5: 7,8-Dihydroneopterin 3'-triphosphate => 6-Carboxy-5,6,7,8-tetrahydropterin. Reaction R09959. No gene is listed for this step.
Step 6: 6-Carboxy-5,6,7,8-tetrahydropterin => 7-Carboxy-7-carbaguanine. Reaction R10002. No gene is listed for this step.
Step 7: 7-Carboxy-7-carbaguanine => 7-Cyano-7-carbaguanine. 2 ATP + Ammonia + 7-Carboxy-7-carbaguanine <=> 2 AMP + 2 Diphosphate + 7-Cyano-7-carbaguanine (R09978, EC 6.3.4.20). Catalysed by 7-cyano-7-deazaguanine synthase: queC (EGT29_00515).
Step 8: 7-Cyano-7-carbaguanine => 7-Aminomethyl-7-carbaguanine. 7-Aminomethyl-7-carbaguanine + 2 NADP+ <=> 7-Cyano-7-carbaguanine + 2 NADPH + 2 H+ (R07605, EC 1.7.1.13). Catalysed by 7-cyano-7-deazaguanine reductase: queF (EGT29_14920).

## Further reactions
* GTP => 2,5-Diamino-6-(5-phospho-D-ribosylamino)pyrimidin-4(3H)-one. GTP + 4 H2O <=> Formate + 2,5-Diamino-6-(5-phospho-D-ribosylamino)pyrimidin-4(3H)-one + 2 Orthophosphate (R00425, EC 3.5.4.25). Catalysed by GTP cyclohydrolase II: EGT29_09690; 3,4-dihydroxy 2-butanone 4-phosphate synthase / GTP cyclohydrolase II: ribB (EGT29_22390).
* 7,8-Dihydroneopterin => 7,8-Dihydroxanthopterin. 7,8-Dihydroneopterin + Oxygen <=> 7,8-Dihydroxanthopterin + Formate + Glycolaldehyde (R11037, EC 1.13.11.81). Catalysed by 7,8-dihydroneopterin aldolase/epimerase/oxygenase: folB.
* 7,8-Dihydroneopterin <=> 7,8-Dihydromonapterin (R11073, EC 5.1.99.8). Catalysed by 7,8-dihydroneopterin aldolase/epimerase/oxygenase: folB.
* Dihydrofolate <=> Folate. Dihydrofolate + NAD+ <=> Folate + NADH + H+ (R02235, EC 1.5.1.3). Catalysed by dihydrofolate reductase: EGT29_05635.
* Folate => Tetrahydrofolate. Tetrahydrofolate + 2 NAD+ <=> Folate + 2 NADH + 2 H+ (R00937, EC 1.5.1.3). Catalysed by dihydrofolate reductase: EGT29_05635.
* Tetrahydrofolate <=> THF-L-glutamate. ATP + Tetrahydrofolate + L-Glutamate <=> ADP + Orthophosphate + THF-L-glutamate (R00942, EC 6.3.2.17). Catalysed by dihydrofolate synthase / folylpolyglutamate synthase: EGT29_12240.
* Folate => Tetrahydrofolate. Tetrahydrofolate + 2 NADP+ <=> Folate + 2 NADPH + 2 H+ (R00940, EC 1.5.1.3). Catalysed by dihydrofolate reductase: EGT29_05635.
* Dihydrofolate <=> Folate. Dihydrofolate + NADP+ <=> Folate + NADPH + H+ (R02236, EC 1.5.1.3). Catalysed by dihydrofolate reductase: EGT29_05635.
* Tetrahydrobiopterin => 4a-Hydroxytetrahydrobiopterin. L-Phenylalanine + Tetrahydrobiopterin + Oxygen <=> L-Tyrosine + 4a-Hydroxytetrahydrobiopterin (R07211, EC 1.14.16.1). Catalysed by phenylalanine-4-hydroxylase: EGT29_04295.
* 4a-Hydroxytetrahydrobiopterin => Dihydrobiopterin. 4a-Hydroxytetrahydrobiopterin <=> Dihydrobiopterin + H2O (R04734, EC 4.2.1.96). Catalysed by 4a-hydroxytetrahydrobiopterin dehydratase: EGT29_04290, EGT29_19170.
* 7,8-Dihydrobiopterin => Tetrahydrobiopterin. Tetrahydrobiopterin + NADP+ <=> 7,8-Dihydrobiopterin + NADPH + H+ (R11765, EC 1.5.1.3). Catalysed by dihydrofolate reductase: EGT29_05635.
* Molybdoenzyme molybdenum cofactor => Guanylyl molybdenum cofactor. Molybdoenzyme molybdenum cofactor + GTP <=> Guanylyl molybdenum cofactor + Diphosphate (R11581, EC 2.7.7.77). Catalysed by molybdenum cofactor guanylyltransferase: mobA (EGT29_05320).
* Molybdoenzyme molybdenum cofactor => Cytidylyl molybdenum cofactor. Molybdoenzyme molybdenum cofactor + CTP <=> Cytidylyl molybdenum cofactor + Diphosphate (R11582, EC 2.7.7.76). Catalysed by molybdenum cofactor cytidylyltransferase: EGT29_23510.
* 4-Amino-4-deoxychorismate => 4-Aminobenzoate. 4-Amino-4-deoxychorismate <=> 4-Aminobenzoate + Pyruvate (R05553, EC 4.1.3.38). Catalysed by 4-amino-4-deoxychorismate lyase: EGT29_21700.
* THF-polyglutamate <=> THF-polyglutamate. ATP + THF-polyglutamate(n) + L-Glutamate <=> ADP + Orthophosphate + THF-polyglutamate(n+1) (R04241, EC 6.3.2.17). Catalysed by dihydrofolate synthase / folylpolyglutamate synthase: EGT29_12240.

## Modules complete in this genome
* Tetrahydrofolate biosynthesis, GTP => THF (M00126)
* Molybdenum cofactor biosynthesis, GTP => molybdenum cofactor (M00880)
